Carbohydrate-active enzymes of one genome, by CAZy family (locus or protein name [GenBank protein]).
Glycoside Hydrolases (GH) in 22 proteins; GlycosylTransferases (GT) in 24 proteins; Carbohydrate Esterases (CE) in 3 proteins; Carbohydrate-Binding Modules (CBM) in 6 proteins

GH3 (1): HFD79_16605 (NagZ) [QIX31913.1]
GH23 (7): HFD79_06535 [QIX30084.1]; HFD79_04085 [QIX32422.1]; HFD79_02390 [QIX29345.1]; HFD79_05745 [QIX29936.1]; HFD79_04100 [QIX29638.1]; HFD79_18225 [QIX32200.1]; HFD79_13025 [QIX31270.1]
GH23+CBM50+CBM50+CBM50+CBM50+CBM50+CBM50+CBM50+CBM50 (1): HFD79_12860 [QIX31240.1]
GH24 (2): HFD79_12985 [QIX31263.1]; HFD79_19265 [QIX32629.1]
GH25 (1): HFD79_18180 [QIX32191.1]
GH103 (2): HFD79_06000 (MltB) [QIX29984.1]; HFD79_19125 [QIX32353.1]
GH108 (5): HFD79_05800 [QIX29947.1]; HFD79_12275 (fragment) [QIX31134.1]; HFD79_12335 [QIX31145.1]; HFD79_06605 [QIX30097.1]; HFD79_13255 [QIX31312.1]
GHnc (2): HFD79_04550 (MltG) [QIX29722.1]; HFD79_05995 [QIX29983.1]
GT2 (9): HFD79_14085 (PgaC) [QIX31466.1]; HFD79_18825 [QIX32304.1]; HFD79_16505 [QIX31895.1]; HFD79_06755 [QIX30122.1]; HFD79_07145 (PgaC) [QIX30193.1]; HFD79_04760 [QIX29758.1]; HFD79_18810 [QIX32301.1]; HFD79_02795 [QIX29415.1]; HFD79_04255 [QIX29667.1]
GT4 (5): HFD79_18835 [QIX32306.1]; HFD79_02800 [QIX29416.1]; HFD79_16595 [QIX32587.1]; HFD79_16915 [QIX31971.1]; HFD79_18815 [QIX32302.1]
GT19 (1): HFD79_09930 (LpxB) [QIX30708.1]
GT20 (1): HFD79_15245 (fragment) [QIX32561.1]
GT25 (1): HFD79_02815 [QIX29419.1]
GT28 (1): HFD79_00720 (MurG) [QIX29050.1]
GT30 (1): HFD79_00860 [QIX29076.1]
GT51 (3): HFD79_01520 (PonA) [QIX29191.1]; HFD79_13840 (MtgA) [QIX31421.1]; HFD79_06175 (MrcB) [QIX30016.1]
GT119 (2): HFD79_06005 (RodA) [QIX29985.1]; HFD79_17835 (FtsW) [QIX32131.1]
CE4 (1): HFD79_00650 (PuuE) [QIX29038.1]
CE4+GH153 (1): HFD79_14090 (PgaB) [QIX31467.1]
CE11 (1): HFD79_00750 [QIX29056.1]
CBM50 (5): HFD79_18295 [QIX32209.1]; HFD79_19670 [QIX32707.1]; HFD79_05055 [QIX29814.1]; HFD79_00585 [QIX29026.1]; HFD79_15160 (LysM) [QIX31663.1]

This is Acinetobacter baumannii DT-Ab057.